Organism: Triticum aestivum
Source: MapMan bin assignment (PLAZA 5.0)

Genes assigned to this bin (2):
- LOC123062794 (EKC/KEOPS complex subunit bud32)
- TraesCS3D03G0838400

MapMan bin: RNA processing > RNA modification > N6-threonylcarbamoylation > KEOPS/EKC threonylcarbamoyl-AMP synthase complex > component BUD32
Identifier: 16.5.2.2.2
Parent bin: RNA processing > RNA modification > N6-threonylcarbamoylation > KEOPS/EKC threonylcarbamoyl-AMP synthase complex
